Thermogenesis
Canis familiaris pathway, WikiPathways WP4321
This pathway was inferred from Homo sapiens pathway WP4321.gpml (WP4321_r140659) with a 97.0% conversion rate.
Classified as: brown fat cell; electron transport chain pathway; beige adipocyte

Thermogenesis is an essential process of heat production in warm-blooded animals and some plants.

How the pathway is wired (the order is not curated; it follows the arrows of the diagram):
1. Low AMP/ATP (BMP8A, Nicotine, 3,3',5'-Triiodothyronine, Estradiol-17beta, GCG, BMP8B) -| Hypothalamic AMPK (PRKAG2, PRKAG3, PRKAA1, PRKAA2, PRKAB1, PRKAB2, PRKAG1) (dashed line)
2. Hypothalamic AMPK (PRKAG2, PRKAG3, PRKAA1, PRKAA2, PRKAB1, PRKAB2, PRKAG1) -| L-noradrenaline (dashed line)
3. L-noradrenaline binds (ADCY1, ADCY2, ADCY3, ADCY5, ADCY6, ADCY7, ADCY8, ADCY9, ADCY4, ADCY10)
4. (ADCY1, ADCY2, ADCY3, ADCY5, ADCY6, ADCY7, ADCY8, ADCY9, ADCY4, ADCY10) -> cAMP [brown or beige adipocyte]
5. cAMP [brown or beige adipocyte] -> (PRKACA, PRKACB, PRKACG)
6. (PRKACA, PRKACB, PRKACG) -> PLIN1 {P} [brown or beige adipocyte]
7. (PRKACA, PRKACB, PRKACG) -> LIPE {P} [brown or beige adipocyte]
8. (PRKACA, PRKACB, PRKACG) -> MAP3K5 {P} [brown or beige adipocyte]
9. (PRKACA, PRKACB, PRKACG) -> (CREB3, CREB1, CREB3L4, DGKI (CREB3L2), CREB3L3, CREB3L1, CREB5)
10. (PRKACA, PRKACB, PRKACG) -> (KDM3B, KDM3A)
11. PLIN1 {P} [brown or beige adipocyte] -> LIPE {P} [brown or beige adipocyte] (dashed line)
12. MAP3K5 {P} [brown or beige adipocyte] -> MAP2K3 {P} [brown or beige adipocyte]
13. MAP2K3 {P} [brown or beige adipocyte] -> (MAPK14 {P}, MAPK11 {P}, MAPK13 {P}, MAPK12 {P})
14. (MAPK14 {P}, MAPK11 {P}, MAPK13 {P}, MAPK12 {P}) -> ATF2 [nucleus]
15. (MAPK14 {P}, MAPK11 {P}, MAPK13 {P}, MAPK12 {P}) -> PPARGC1A [nucleus]
16. ATF2 [nucleus] drives transcription or translation of FGF21 [nucleus]
17. ATF2 [nucleus] drives transcription or translation of PPARGC1A [nucleus]
18. ATF2 [nucleus] drives transcription or translation of UCP1 [nucleus]
19. ATF2 [nucleus] drives transcription or translation of PRDM16:ZNF516:KDM1A complex
20. FGF21 [nucleus] -> FGF21 (dashed line)
21. FGF21 binds FGFR1
22. UCP1 [nucleus] -> UCP1 [mitochondria] (dashed line)
23. UCP1 [mitochondria] -> Heat [mitochondria]
24. PRDM16:ZNF516:KDM1A complex drives transcription or translation of UCP1 [nucleus]
25. (CREB3, CREB1, CREB3L4, DGKI (CREB3L2), CREB3L3, CREB3L1, CREB5) drives transcription or translation of ARID1B:PPARG:ACTL6B:2xACTB:SMARCA2:SMARCA4:SMARCB1:SMARCC1:SMARCC2:SMARCD1:SMARCD2:SMARCD3:SMARCE1:DPF3:DPF1:ARID1A:ACTL6A complex
26. (CREB3, CREB1, CREB3L4, DGKI (CREB3L2), CREB3L3, CREB3L1, CREB5) drives transcription or translation of PRDM16:ZNF516:KDM1A complex
27. ARID1B:PPARG:ACTL6B:2xACTB:SMARCA2:SMARCA4:SMARCB1:SMARCC1:SMARCC2:SMARCD1:SMARCD2:SMARCD3:SMARCE1:DPF3:DPF1:ARID1A:ACTL6A complex drives transcription or translation of UCP1 [nucleus]
28. (KDM3B, KDM3A) is linked to ARID1B:PPARG:ACTL6B:2xACTB:SMARCA2:SMARCA4:SMARCB1:SMARCC1:SMARCC2:SMARCD1:SMARCD2:SMARCD3:SMARCE1:DPF3:DPF1:ARID1A:ACTL6A complex
29. Cold overfeeding -> Hypothalamus (dashed line)
30. Hypothalamus -> Sympathetic nervous system (dashed line)
31. Sympathetic nervous system -> L-noradrenaline (dashed line)
32. (2-Arachidonoylglycerol, Arachidonylethanolamide, Endocannabinoids) binds CNR1
33. CNR1 -| (ADCY1, ADCY2, ADCY3, ADCY5, ADCY6, ADCY7, ADCY8, ADCY9, ADCY4, ADCY10)
34. (ANP, BNP) binds NPR1
35. NPR1 -> cGMP [brown or beige adipocyte]
36. cGMP [brown or beige adipocyte] -> (PRKG1, PRKG2)
37. (PRKG1, PRKG2) -> PLIN1 {P} [brown or beige adipocyte]
38. (PRKG1, PRKG2) -> LIPE {P} [brown or beige adipocyte]
39. (PRKG1, PRKG2) -> (MAPK14 {P}, MAPK11 {P}, MAPK13 {P}, MAPK12 {P})
40. ADRB3 -> GNAS [brown or beige adipocyte]
41. GNAS [brown or beige adipocyte] -> (ADCY1, ADCY2, ADCY3, ADCY5, ADCY6, ADCY7, ADCY8, ADCY9, ADCY4, ADCY10)
42. (KLB, FGFR1) -> FRS2
43. FRS2 -> GRB2 [brown or beige adipocyte]
44. GRB2 [brown or beige adipocyte] -> (SOS1, SOS2)
45. (SOS1, SOS2) -> (HRAS, KRAS, NRAS)
46. (HRAS, KRAS, NRAS) -> (RPS6KA1, RPS6KA6, RPS6KA2, RPS6KA3) (dashed line)
47. (RPS6KA1, RPS6KA6, RPS6KA2, RPS6KA3) -| (TSC1 {P}, TSC2 {P})
48. (TSC1 {P}, TSC2 {P}) -| RHEB [brown or beige adipocyte]
49. RHEB [brown or beige adipocyte] -> mTORC1 (RPTOR, MTOR, MLST8, AKT1S1)
50. mTORC1 (RPTOR, MTOR, MLST8, AKT1S1) -> (RPS6KB1 {P}, RPS6KB2 {P})
51. (RPS6KB1 {P}, RPS6KB2 {P}) -> RPS6 {P} [brown or beige adipocyte]
52. RPS6 {P} [brown or beige adipocyte] drives transcription or translation of FGF21 [nucleus]
53. RPS6 {P} [brown or beige adipocyte] drives transcription or translation of UCP1 [nucleus]
54. TG [brown or beige adipocyte] -> DG [brown or beige adipocyte] (catalysed by PNPLA2 [brown or beige adipocyte]; dashed line)
55. DG [brown or beige adipocyte] -> MG [brown or beige adipocyte] (catalysed by LIPE {P} [brown or beige adipocyte]; dashed line)
56. MG [brown or beige adipocyte] -> Glycerol [brown or beige adipocyte] (catalysed by MGLL [brown or beige adipocyte]; dashed line)
57. MG [brown or beige adipocyte] -> Fatty acid [mitochondria] (dashed line)
58. MG [brown or beige adipocyte] -> Fatty acid [brown or beige adipocyte] (dashed line)
59. Fatty acid [mitochondria] -> UCP1 [mitochondria]
60. Fatty acid [brown or beige adipocyte] -> Acyl-CoA [brown or beige adipocyte] (catalysed by (ACSL1, ACSL3 (LOC119869267), ACSL4, ACSL5, ACSL6); dashed line)
61. Acyl-CoA [brown or beige adipocyte] -> Coenzyme A [brown or beige adipocyte] (catalysed by (CPT1A, CPT1B, CPT1C); dashed line)
62. AKT1S1 [brown or beige adipocyte] -| RPTOR [brown or beige adipocyte]
63. SIRT6 [nucleus] drives transcription or translation of PPARGC1A [nucleus]
64. Coenzyme A [mitochondria] is linked to CPT2 [mitochondria]
65. CPT2 [mitochondria] -> Carnitine [mitochondria] (dashed line)
66. CPT2 [mitochondria] -> Acyl-CoA [mitochondria] (dashed line)
67. Carnitine [mitochondria] -> Carnitine [mitochondria] (catalysed by (SLC25A20, SLC25A29); dashed line)
68. Carnitine [mitochondria] -> Acylcarnitine [mitochondria] (catalysed by (SLC25A20, SLC25A29); dashed line)
69. Acylcarnitine [mitochondria] -> Acylcarnitine [mitochondria] (catalysed by (SLC25A20, SLC25A29); dashed line)
70. Acylcarnitine [mitochondria] is linked to CPT2 [mitochondria]
71. Acyl-CoA [mitochondria] -> Acetyl-CoA [mitochondria] (dashed line)
72. Acetyl-CoA [mitochondria] -> [TCA cycle] [mitochondria] (dashed line)
73. [TCA cycle] [mitochondria] -> (NADH, FADH2) (dashed line)
74. (NADH, FADH2) -> Complexes I II III IV [mitochondria] (dashed line)
75. Complexes I II III IV [mitochondria] -> H⁺ [brown or beige adipocyte] (dashed line)
76. H⁺ [brown or beige adipocyte] -> H⁺ [brown or beige adipocyte] (dashed line)
77. H⁺ [brown or beige adipocyte] -> H⁺ [mitochondria] (catalysed by UCP1 [mitochondria]; dashed line)
78. H⁺ [brown or beige adipocyte] -> H⁺ [mitochondria] (catalysed by ATPase [mitochondria]; dashed line)
79. ADP [mitochondria] -> ATP [mitochondria] (catalysed by ATPase [mitochondria]; dashed line)

Also drawn, without a connecting line: H⁺ [mitochondria]

Members (106): BMP8A, PRDM16, PLIN1, SLC25A20, RHEB, RPTOR, ZNF516, FGF21, KDM3B, GRB2, PPARGC1A, PRKAG2, PRKG1, RPS6KA1, CPT1A, FRS2, ARID1B, TSC1, PNPLA2, RPS6KB1, CREB3, UCP1, RPS6KA6, MGLL, ADRB3, PRKAG3, KDM1A, MAP3K5, SLC25A29, ATF2, PPARG, ACSL1, SIRT6, GNAS, HRAS, CPT2, PRKACA, RPS6KA2, ACTL6B, RPS6, RPS6KA3, GCG, ADCY1, ADCY2, ADCY3, ADCY5, ADCY6, ADCY7, ADCY8, ADCY9, ADCY4, ADCY10, CNR1, NPR1, KLB, FGFR1, SOS1, SOS2, KRAS, NRAS, TSC2, MTOR, MLST8, AKT1S1, RPS6KB2, PRKG2, LIPE, PRKACB, MAP2K3, MAPK14, MAPK11, MAPK13, MAPK12, CREB1, CREB3L4, CREB3L2, CREB3L3, CREB3L1, CREB5, KDM3A, ACTB, SMARCA2, SMARCA4, SMARCB1, SMARCC1, SMARCC2, SMARCD1, SMARCD2, SMARCD3, SMARCE1, DPF3, DPF1, ARID1A, ACTL6A, LOC119869267, ACSL4, ACSL5, ACSL6, CPT1B, CPT1C, PRKAA1, PRKAA2, PRKAB1, PRKAB2, PRKAG1, BMP8B

Compounds: ADP, 2-Arachidonoylglycerol, Glycerol, cAMP, Coenzyme A, NADH, Carnitine, Nicotine, Acyl-CoA, MG, Arachidonylethanolamide, Acylcarnitine, H⁺, Acetyl-CoA, 3,3',5'-Triiodothyronine, TG, cGMP, Estradiol-17beta, FADH2, ANP, DG, L-noradrenaline, Fatty acid, BNP, ATP, Endocannabinoids

Linked pathways: Regulation of lipolysis in adipocyte; TCA cycle; Electron transport chain; mTOR signaling pathway; cAMP signaling pathway; MAPK signaling pathway; Oxidative phosphorylation
Diagram labels: Lipid droplet; Secreted; Nucleus; Brown or beige adipocyte